Central Metabolism in Kibdelosporangium phytohabitans KLBMP1111
Subsystem of EMBL GEMs Kibdelosporangium phytohabitans KLBMP1111, a genome-scale metabolic model of Kibdelosporangium phytohabitans KLBMP1111. It holds 6 reactions and 11 genes.
The model file names no subsystems; reactions are grouped by the subsystem or pathway that their identifiers have in BiGG, VMH, KEGG or MetaCyc, so a group may be only a fragment of its pathway.

- H+ + NADPH + Succinic semialdehyde ⇌ Gamma-hydroxybutyrate + NADP+ in the cytosol. Gamma-hydroxybutyrate dehydrogenase (NADPH) (EC 1.1.1.-, 1.1.1.), encoded by WP_054290605.1.
- Butanoyl-CoA ⇌ Isobutyryl-CoA in the cytosol. Isobutyryl-CoA mutase (EC 5.4.99.13), encoded by WP_054295176.1 and WP_054295661.1.
- Myo-Inositol + NAD+ → H+ + NADH + 2-Inosose in the cytosol. Inositol 2-dehydrogenase (EC 1.1.1.18), encoded by WP_054292944.1 or WP_054296064.1 or WP_083471591.1.
- Acetoacetate + Succinyl-CoA → Acetoacetyl-CoA + Succinate in the cytosol. 3-oxoacid CoA-transferase (Succinyl-CoA: acetoacetate) (EC 2.8.3.5), encoded by WP_054292888.1.
- Menaquinone 8 [cytosol] + Succinate [cytosol] + 2 H+ [periplasm] → Fumarate [cytosol] + 2 H+ [cytosol] + Menaquinol 8 [cytosol]. Fumarate reductase / succinate dehydrogenase (irreversible) (periplasmic, membrane potential dissipating), encoded by WP_054295070.1 and WP_054295071.1 and WP_083472371.1.
- ATP + Phosphate + Pyruvate → AMP + H+ + Phosphoenolpyruvate + Diphosphate in the cytosol. Pyruvate,phosphate dikinase. (EC 2.7.9.1), encoded by WP_063810237.1.